Alpha-ribazole biosynthesis in Tepidimonas charontis

Class: Nucleoside biosynthesis. Proteins placed by automatic annotation (unreviewed entries).

Sub-pathway: alpha-ribazole from 5,6-dimethylbenzimidazole
Step 1 of 2: nicotinate-nucleotide--dimethylbenzimidazole phosphoribosyltransferase (EC 2.4.2.21). Genes: cobT (Tchar_00107, A0A554XKX9)
  5,6-dimethylbenzimidazole + nicotinate beta-D-ribonucleotide = alpha-ribazole 5'-phosphate + nicotinate + H(+) [RHEA:11196]
